Reactions with no subsystem in Campylobacter pinnipediorum subsp pinnipediorum RM17260
Subsystem of EMBL GEMs Campylobacter pinnipediorum subsp pinnipediorum RM17260, a genome-scale metabolic model of Campylobacter pinnipediorum subsp pinnipediorum RM17260. It holds 5 reactions and 2 genes.

1. 3 hydroxyacyl CoA dehydratase  3 hydroxydodecanoyl CoA
   (S)-3-Hydroxydodecanoyl-CoA <=> H2O + Trans Dodec 2 enoyl CoA  (cytosol)

2. KDOCT, EC 2.7.7.38
   CTP + 3-Deoxy-D-manno-2-octulosonate => CMP-3-deoxy-D-manno-octulosonate + Diphosphate  (cytosol)
   Genes: WP_069636917.1

3. Pyruvate synthase
   CoA + Pyruvate + Ferredoxin (oxidized form 4:2) <=> Acetyl-CoA + CO2 + H+ + Ferredoxin (reduced form 4:2)  (cytosol)
   Genes: WP_069636814.1

4. SCYSSL
   2 Reduced glutathione + S-Sulfo-L-cysteine <=> L-Cysteine + Oxidized glutathione + H+ + Sulfite  (cytosol)

5. Biomass reaction
   0.000215957 10-Formyltetrahydrofolate + 0.497466 L-Alanine + 0.000215957 S-Adenosyl-L-methionine + 0.286451 L-Arginine + 0.233442 L-Asparagine + 0.233442 L-Aspartate + 52.4155 ATP + 0.00504062 Calcium + 0.00504062 Chloride + 0.000557809 CoA + 9.68419e-05 Co2+ + 0.129292 CTP + 0.000686609 Cu2+ + 0.0886878 L-Cysteine + 0.0253397 DATP + 0.0261638 DCTP + 0.0261638 DGTP + 0.0253397 DTTP + 0.000215957 FAD + 0.00650293 Fe2+ + 0.00756142 Fe3+ + 0.254849 L-Glutamine + 0.254849 L-Glutamate + 0.59329 Glycine + 0.208303 GTP + 47.0666 H2O + 0.0917461 L-Histidine + 0.281354 L-Isoleucine + 0.189029 Potassium + 0.436303 L-Leucine + 0.332324 L-Lysine + 0.148832 L-Methionine + 0.00840103 Magnesium + 0.000215957 5,10-Methylenetetrahydrofolate + 0.000669178 Mn2+ + 9.68419e-05 Menaquinol 8 + 0.00177318 NAD+ + 0.000432883 NADP+ + 0.179414 L-Phenylalanine + 0.214074 L-Proline + 0.000215957 Pyridoxal 5'-phosphate + 0.000215957 Riboflavin + 0.208977 L-Serine + 0.004201 Sulfate + 0.000215957 5,6,7,8-Tetrahydrofolate + 0.000215957 Thiamine diphosphate + 0.245675 L-Threonine + 0.0550478 L-Tryptophan + 0.133541 L-Tyrosine + 0.0968419 Undecaprenyl-diphospho-N-acetylmuramoyl-(N-acetylglucosamine)-L-ala-D-glu-meso-2,6-diaminopimeloyl-D-ala-D-ala + 0.139553 UTP + 0.409798 L-Valine + 0.000330231 Zinc => 52.2462 ADP + 52.2462 H+ + 52.242 Phosphate + 0.749462 Diphosphate  (cytosol)

Genes: WP_069636917.1, WP_069636814.1